# Biosynthesis of unsaturated fatty acids - Marinobacterium iners
KEGG pathway mgeo01040
Organism: Marinobacterium iners (Prokaryotes > Bacteria > other Gammaproteobacteria > Marinobacterium)
The steps and any description are KEGG's general ones. This genome's genes are matched to them by orthology.
Class: Metabolism > Lipid metabolism

[Reactions]
Palmitoyl-CoA => Hexadecanoic acid. Palmitoyl-CoA + H2O <=> CoA + Hexadecanoic acid (R01274, EC 3.1.2.2, 3.1.2.-). Catalysed by acyl-CoA thioesterase I: CFI10_00870; acyl-CoA thioesterase: CFI10_18270.

[Compounds on the reference map, across all species]
Palmitoyl-CoA; Arachidonate; Hexadecanoic acid; Stearoyl-CoA; Oleoyl-CoA; (9Z)-Octadecenoic acid; Oleoyl-[acyl-carrier protein]; Octadecanoic acid; Linoleate; Eicosanoyl-CoA; Linoleoyl-CoA; Arachidonyl-CoA; gamma-Linolenoyl-CoA; Dihomo-gamma-linolenate; 8,11,14-Eicosatrienoyl-CoA; Octadecanoyl-[acyl-carrier protein]; Hexadecanoyl-[acp]; Icosanoic acid; (6Z,9Z,12Z)-Octadecatrienoic acid; (9Z,12Z,15Z)-Octadecatrienoic acid; (5Z,8Z,11Z,14Z,17Z)-Icosapentaenoic acid; (4Z,7Z,10Z,13Z,16Z,19Z)-Docosahexaenoic acid; Docosanoic acid; Erucic acid; Tetracosanoic acid; (15Z)-Tetracosenoic acid; Linoleoyl-[acyl-carrier protein]; alpha-Linolenoyl-ACP; (9Z,12Z,15Z)-Octadecatrienoyl-CoA; (6Z,9Z,12Z,15Z)-Octadecatetraenoyl-CoA; (8Z,11Z,14Z,17Z)-Icosatetraenoyl-CoA; (5Z,8Z,11Z,14Z,17Z)-Icosapentaenoyl-CoA; (7Z,10Z,13Z,16Z,19Z)-Docosapentaenoyl-CoA; (9Z,12Z,15Z,18Z,21Z)-Tetracosapentaenoyl-CoA; (6Z,9Z,12Z,15Z,18Z,21Z)-Tetracosahexaenoyl-CoA; (4Z,7Z,10Z,13Z,16Z,19Z)-Docosahexaenoyl-CoA; (7Z,10Z,13Z,16Z)-Docosatetraenoyl-CoA; (9Z,12Z,15Z,18Z)-Tetracosatetraenoyl-CoA; (6Z,9Z,12Z,15Z,18Z)-Tetracosapentaenoyl-CoA; (4Z,7Z,10Z,13Z,16Z)-Docosapentaenoyl-CoA; (11Z,14Z,17Z)-Icosatrienoyl-CoA; (11Z,14Z)-Icosadienoyl-CoA; (7Z,10Z,13Z,16Z,19Z)-Docosapentaenoic acid; Icosatrienoic acid; Icosadienoic acid; Icosenoic acid; Adrenic acid; Docosanoyl-CoA; Tetracosanoyl-CoA; Icosenoyl-CoA; Docosenoyl-CoA; Tetracosenoyl-CoA; (13Z,16Z)-Docosadienoic acid; (13Z,16Z)-Docosadienoyl-CoA; Ximenoyl-CoA; Palmitoleoyl-CoA; Cerotoyl-CoA; Montanoyl-CoA; (6Z,9Z)-Octadecadienoyl-CoA; (8Z,11Z)-Icosadienoyl-CoA; (5Z,8Z,11Z)-Icosatrienoyl-CoA; (7Z,10Z,13Z)-Docosatrienoyl-CoA; Sapienoyl-CoA; cis-Vaccenoyl-CoA; Paullinoyl-CoA; (11Z,14Z,17Z,20Z,23Z)-Hexacosapentaenoyl-CoA; (13Z,16Z,19Z,22Z,25Z)-Octacosapentaenoyl-CoA; (8Z,11Z,14Z,17Z,20Z,23Z)-Hexacosahexaenoyl-CoA; (10Z,13Z,16Z,19Z,22Z,25Z)-Octacosahexaenoyl-CoA; (11Z,14Z,17Z,20Z)-Hexacosatetraenoyl-CoA; (13Z,16Z,19Z,22Z)-Octacosatetraenoyl-CoA; (8Z,11Z,14Z,17Z,20Z)-Hexacosapentaenoyl-CoA; (10Z,13Z,16Z,19Z,22Z)-Octacosapentaenoyl-CoA; (6Z,9Z)-Hexadecadienoyl-CoA
